Taurine and hypotaurine metabolism in Leishmania braziliensis MHOM/BR/75/M2904
Subsystem of Path2Models BMID000000141889, a genome-scale metabolic model of Leishmania braziliensis MHOM/BR/75/M2904. It holds 2 reactions and 3 genes.
The model assigns no subsystems; reactions are grouped by the KEGG pathway of their KEGG reaction, so a group may be only a fragment of its pathway. Arrows are two-way because the pipeline did not curate directions.

1. L-glutamate:NAD+ oxidoreductase (deaminating) (MNXR32818_i), EC 1.4.1.2, 1.4.1.3, 1.4.1.4
   H2O + NAD(+) + L-glutamate <-> H(+) + NADH(2-) + NH4(+) + 2-oxoglutarate  (intracellular)
   Genes: GDH [LBRM_15_1050] or LBRM_28_3120

2. L-Alanine:NAD+ oxidoreductase (deaminating) (MNXR621_i), EC 1.4.1.1
   H2O + L-alanine zwitterion + NAD(+) <-> H(+) + NADH(2-) + NH4(+) + pyruvate  (intracellular)
   Genes: ALAT [LBRM_12_0630]